Organism: Selaginella moellendorffii
Source: MapMan bin assignment (PLAZA 5.0)

Subgroup 1 (2):
SMO139G0058, SMO116G0491

Subgroup 2 (2):
SMO141G0132, SMO196G0266

MapMan bin: Protein modification > phosphorylation > TKL protein kinase superfamily > LRR-XIII protein kinase families
Identifier: 18.4.1.13
Parent bin: Protein modification > phosphorylation > TKL protein kinase superfamily
Child terms with annotated genes: Protein modification > phosphorylation > TKL protein kinase superfamily > LRR-XIII protein kinase families > protein kinase (LRR-XIIIa) (2); Protein modification > phosphorylation > TKL protein kinase superfamily > LRR-XIII protein kinase families > protein kinase (LRR-XIIIb) (2)
